S-adenosyl-L-methionine biosynthesis in Paraburkholderia dioscoreae

Class: Amino-acid biosynthesis. Proteins placed by automatic annotation (unreviewed entries).

Sub-pathway: S-adenosyl-L-methionine from L-methionine
Step 1 of 1: methionine adenosyltransferase (EC 2.5.1.6). Genes: metK (PDMSB3_0149, A0A5Q4YSD4)
  L-methionine + ATP + H2O = S-adenosyl-L-methionine + phosphate + diphosphate [RHEA:21080]
